ABC transporters - Xanthobacter versatilis
KEGG pathway xau02010
Organism: Xanthobacter versatilis (Prokaryotes > Bacteria > Alphaproteobacteria > Xanthobacter)
Derived from the reference map by orthology, which does not show that the pathway is active here.
Class: Environmental Information Processing > Membrane transport

The ATP-binding cassette (ABC) transporters form one of the largest known protein families, and are widespread in bacteria, archaea, and eukaryotes. They couple ATP hydrolysis to active transport of a wide variety of substrates such as ions, sugars, lipids, sterols, peptides, proteins, and drugs. The structure of a prokaryotic ABC transporter usually consists of three components; typically two integral membrane proteins each having six transmembrane segments, two peripheral proteins that bind and hydrolyze ATP, and a periplasmic (or lipoprotein) substrate-binding protein. Many of the genes for the three components form operons as in fact observed in many bacterial and archaeal genomes. On the other hand, in a typical eukaryotic ABC transporter, the membrane spanning protein and the ATP-binding protein are fused, forming a multi-domain protein with the membrane-spanning domain (MSD) and the nucleotide-binding domain (NBD).

Interactions and regulation (reference wiring, genes placed by orthology)
- Sulfate/Thiosulfate is linked to the complex of Xaut_1391 [cysA] + Xaut_1392 [cysW]/Xaut_2217 [cysW] + Xaut_1393 [cysU]/Xaut_2216 [cysU] + Xaut_2331 [cysP] (relation type not given).
- Nitrate/Nitrite/Cyanate is linked to the complex of Xaut_1082 [nrtC] + Xaut_1083 [nrtB]/Xaut_2503 [nrtB]/Xaut_2618 [nrtB] + Xaut_1084 [nrtA]/Xaut_2504 [nrtA]/Xaut_2617 [nrtA] (relation type not given).

Genes
- Xaut_2331: sulfate ABC transporter, periplasmic sulfate-binding protein [K02048]
- Xaut_1394: sulfate ABC transporter, periplasmic sulfate-binding protein [K23163]
- Xaut_1393: sulfate ABC transporter, inner membrane subunit CysT [K02046]
- Xaut_2216: sulfate ABC transporter, inner membrane subunit CysT [K02046]
- Xaut_1392: sulfate ABC transporter, inner membrane subunit CysW [K02047]
- Xaut_2217: sulfate ABC transporter, inner membrane subunit CysW [K02047]
- Xaut_1391: sulfate ABC transporter, ATPase subunit [K02045; EC 7.3.2.3]
- Xaut_1084: ABC-type nitrate/sulfonate/bicarbonate transport system [K15576]
- Xaut_2504: nitrate-binding protein nrtA precursor, periplasmic [K15576]
- Xaut_2617: ABC transporter nitrate-binding protein [K15576]
- Xaut_1083: binding-protein-dependent transport systems inner membrane component [K15577]
- Xaut_2503: nitrate ABC transporter, inner membrane subunit [K15577]
- Xaut_2618: nitrate ABC transporter, inner membrane subunit [K15577]
- Xaut_1082: nitrate ABC transporter, ATPase subunits [K15578; EC 7.3.2.4]

Compounds on the reference map, across all species
Orthophosphate; L-Glutamate; D-Glucose; Heme; Manganese; Glycine; Zinc cation; L-Alanine; L-Lysine; L-Aspartate; Glutathione; Sulfate; L-Arginine; L-Glutamine; L-Serine; Copper; L-Ornithine; L-Phenylalanine; Urea; Nitrite; Sucrose; sn-Glycerol 3-phosphate; D-Fructose; Oligopeptide; Dipeptide; Choline; Glycerol; Biotin; D-Ribose; L-Leucine; Putrescine; L-Histidine; myo-Inositol; N-Acetyl-D-glucosamine; L-Proline; L-Amino acid; D-Mannose; Cobalt ion; D-Xylose; L-Valine; Cellobiose; L-Threonine; Maltose; Adenosine; Lactose; Nitrate; Taurine; Riboflavin; L-Arabinose; HCO3-; Nickel; Inosine; Uridine; Spermidine; Thiosulfate; Deoxyguanosine; D-Galacturonate; Lipopolysaccharide; Thiamine; Xylitol; Guanosine; Mannitol; L-Isoleucine; 5-Aminolevulinate; Pectate; Cytidine; Carnitine; L-Cystine; Raffinose; Erythritol; Deoxyuridine; Deoxyadenosine; Betaine; D-Sorbitol; D-Methionine; Phospholipid; Deoxycytidine; Choline sulfate; Cyclomaltodextrin; alpha,alpha-Trehalose; Orthophosphoric monoester; Hydroxyproline; Inositol 1-phosphate; 4-Trimethylammoniobutanoate; 4-Amino-5-hydroxymethyl-2-methylpyrimidine; Sodium cation; Cyanate; D-Allose; Phthalate; Xylobiose; Bacitracin; Chitobiose; Nopaline; D-Rhamnose; Xanthosine; Lipoprotein; Maltotriose; Maltodextrin; Oleandomycin; Isomaltotriose; Digalacturonate; 2-Aminoethylphosphonate; Galactose oligosaccharide; Methyl beta-D-galactoside; (E)-4-(Trimethylammonio)but-2-enoate; Octopine; Ciprofloxacin; Melibiose; Deoxyinosine; Vitamin B12; Fe(III)hydroxamate; Fe(III)dicitrate; Fe-enterobactin; Molybdate; Norfloxacin; Capsular polysaccharide; Lipo-oligosaccharide; Teichoic acid; Hemine; Sparfloxacin; Moxifloxacin; Polymyxin B; Colistin sulfate; Fe2+; Fe3+; Alkanesulfonate; Coelichelin; AI-2; Mannopine; Nickel(2+); N-Formyl-4-amino-5-aminomethyl-2-methylpyrimidine; alpha-1,5-L-Arabinobiose; alpha-1,5-L-Arabinotriose; alpha-1,5-L-Arabinotetraose; Aldotetraouronic acid; Tungstate; D-Galactofuranose; S-Methyl-L-cysteine; Maltotetraose
